Cell wall organisation > pectin > rhamnogalacturonan I > modification and degradation > alpha-L-arabinofuranosidase activities
Triticum turgidum, MapMan bin assignment (PLAZA 5.0)

Identifier: 21.3.2.2.4
Parent bin: Cell wall organisation > pectin > rhamnogalacturonan I > modification and degradation
Child terms with annotated genes: Cell wall organisation > pectin > rhamnogalacturonan I > modification and degradation > alpha-L-arabinofuranosidase activities > bifunctional alpha-L-arabinofuranosidase and beta-D-xylosidase (ASD) (11); Cell wall organisation > pectin > rhamnogalacturonan I > modification and degradation > alpha-L-arabinofuranosidase activities > bifunctional alpha-L-arabinofuranosidase and beta-D-xylosidase (BXL) (14)

Cell wall organisation > pectin > rhamnogalacturonan I > modification and degradation > alpha-L-arabinofuranosidase activities > bifunctional alpha-L-arabinofuranosidase and beta-D-xylosidase (ASD) (11):
TRITD4Av1G147090, TRITD4Av1G064270, TRITD4Av1G146230, TRITD2Av1G025340, TRITD4Bv1G057700, TRITD4Bv1G055730, TRITD4Bv1G111470, TRITD2Av1G025330, TRITD2Bv1G033260, TRITD5Bv1G088790, TRITD5Av1G105910

Cell wall organisation > pectin > rhamnogalacturonan I > modification and degradation > alpha-L-arabinofuranosidase activities > bifunctional alpha-L-arabinofuranosidase and beta-D-xylosidase (BXL) (14):
TRITD2Av1G222010, TRITD2Av1G278680, TRITD2Bv1G184010, TRITD2Bv1G243450, TRITD3Bv1G259990, TRITD4Av1G019170, TRITD4Av1G136470, TRITD4Av1G179460, TRITD4Av1G199630, TRITD4Bv1G024880, TRITD4Bv1G063520, TRITD4Bv1G151510, TRITD6Av1G187270, TRITD6Bv1G176020
